Pathway: protein kinase C (PKC) signaling pathway
Species: Heterocephalus glaber
Database: Rat Genome Database Pathway Ontology annotations
Description: Protein kinase C constitutes a family of serine/threonine kinases activated by diacylglycerol (DAG) and calcium whose signal transduction plays important roles in many cellular processes. Ligand-activated G protein-coupled receptors, via the Galphaq pathway, stimulate phospholipase C, which cleaves PIP2 into DAG and IP3. IP3 promotes calcium release.
Identifier: PW:0000840
Parent terms: is a signaling pathway involving second messengers; is a serine/threonine-specific kinase mediated signaling pathway
Evidence codes: ISO sequence orthology

Genes annotated directly (32):
- Btk (Bruton tyrosine kinase): ISO PMID:15380937
- Cdc37 (cell division cycle 37, HSP90 cochaperone): ISO PMID:19934406
- Copb1 (coat protein complex I subunit beta 1): ISO PMID:18491053
- Fscn1 (fascin actin-bundling protein 1): ISO PMID:15380937
- Fyn (FYN proto-oncogene, Src family tyrosine kinase): ISO PMID:15380937
- Hsp90aa1 (heat shock protein 90 alpha family class A member 1): ISO PMID:19934406
- Lck (LCK proto-oncogene, Src family tyrosine kinase): ISO PMID:15380937
- Ldb3 (LIM domain binding 3): ISO PMID:15380937
- Pard3 (par-3 family cell polarity regulator): ISO PMID:16525119
- Pard6a (par-6 family cell polarity regulator alpha): ISO PMID:16525119
- Pard6b (par-6 family cell polarity regulator beta): ISO PMID:16525119
- Pard6g (par-6 family cell polarity regulator gamma): ISO PMID:16525119
- Pcnt (pericentrin): ISO PMID:15380937
- Pdpk1 (3-phosphoinositide dependent protein kinase 1): ISO PMID:19934406
- Phlpp1 (PH domain and leucine rich repeat protein phosphatase 1): ISO PMID:18511290; ISO PMID:20819118
- Phlpp2 (PH domain and leucine rich repeat protein phosphatase 2): ISO PMID:18511290
- Pick1 (protein interacting with PRKCA 1): ISO PMID:18491053
- Plcb1 (phospholipase C beta 1): ISO PMID:17524618
- Plcb2 (phospholipase C beta 2): ISO PMID:17524618
- Plcb3 (phospholipase C beta 3): ISO PMID:17524618
- Plcb4 (phospholipase C beta 4): ISO PMID:17524618
- Prkca (protein kinase C alpha): ISO PMID:19934406
- Prkcb (protein kinase C beta): ISO PMID:19934406
- Prkcd (protein kinase C delta): ISO PMID:19934406
- Prkce (protein kinase C epsilon): ISO PMID:19934406
- Prkcg (protein kinase C gamma): ISO PMID:19934406
- Prkch (protein kinase C eta): ISO PMID:19934406; ISO PMID:9677361
- Prkci (protein kinase C iota): ISO PMID:16525119
- Prkcq (protein kinase C theta): ISO PMID:19934406
- Prkcz (protein kinase C zeta): ISO PMID:16525119; ISO PMID:20570724
- Rack1 (receptor for activated C kinase 1): ISO PMID:18491053
- Rasa1 (RAS p21 protein activator 1): ISO PMID:7588705
